Pathway: Teichoic acid biosynthesis - Corynebacterium terpenotabidum
KEGG pathway cter00552
Organism: Corynebacterium terpenotabidum (Prokaryotes > Bacteria > Actinomycetota > Corynebacterium)
The steps and any description are KEGG's general ones. This genome's genes are matched to them by orthology.
Class: Metabolism > Glycan biosynthesis and metabolism

[Reactions]
  di-trans,poly-cis-Undecaprenyl diphosphate => di-trans,poly-cis-Undecaprenyl phosphate. di-trans,poly-cis-Undecaprenyl diphosphate + H2O <=> di-trans,poly-cis-Undecaprenyl phosphate + Orthophosphate (R05627, EC 3.6.1.27). Catalysed by undecaprenyl-diphosphatase: A606_05615.
  UDP-N-acetyl-D-glucosamine + di-trans,poly-cis-Undecaprenyl phosphate => N-Acetyl-alpha-D-glucosaminyl-diphospho-ditrans,octacis-undecaprenol. UDP-N-acetyl-D-glucosamine + di-trans,poly-cis-Undecaprenyl phosphate <=> N-Acetyl-alpha-D-glucosaminyl-diphospho-ditrans,octacis-undecaprenol + UMP (R12859, EC 2.7.8.33). Catalysed by UDP-GlcNAc:undecaprenyl-phosphate/decaprenyl-phosphate GlcNAc-1-phosphate transferase: A606_07415.

[Other genes on the map]
  A606_02375: cell envelope-related function transcriptional attenuator common domain protein [K01005; EC 2.7.8.-]
